Fluorobenzoate degradation - Pectobacterium wasabiae
KEGG pathway pws00364
Organism: Pectobacterium wasabiae (Prokaryotes > Bacteria > Enterobacteria > Pectobacterium)
Derived from the reference map by orthology, which does not show that the pathway is active here.
Class: Metabolism > Xenobiotics biodegradation and metabolism

Reactions
5-Fluoromuconolactone => 2-Maleylacetate. 5-Fluoromuconolactone + H2O <=> 2-Maleylacetate + Hydrofluoric acid (R08120, EC 3.1.1.45). Catalysed by carboxymethylenebutenolidase: A7983_08790.
4-Fluoromuconolactone => 2-Maleylacetate. 4-Fluoromuconolactone + H2O <=> 2-Maleylacetate + Hydrofluoric acid (R08121, EC 3.1.1.45). Catalysed by carboxymethylenebutenolidase: A7983_08790.
